EMBL GEMs Caballeronia sordidicola: Anaplerotic Reactions
Organism: Caballeronia sordidicola
8 reactions and 10 genes.
The model file names no subsystems; reactions are grouped by the subsystem or pathway that their identifiers have in BiGG, VMH, KEGG or MetaCyc, so a group may be only a fragment of its pathway.

1. Isocitrate lyase (ICL), EC 4.1.3.1
   Isocitrate -> Glyoxylate + Succinate  (cytosol)
   Genes: WP_060816816.1

2. Malate synthase (MALS), EC 2.3.3.9
   Acetyl-CoA + Glyoxylate + H2O -> CoA + H+ + L-Malate  (cytosol)
   Genes: WP_060819138.1

3. Malic enzyme (NAD) (ME1), EC 1.1.1.39
   L-Malate + NAD+ -> CO2 + NADH + Pyruvate  (cytosol)
   Genes: WP_060818334.1

4. Malic enzyme (NADP) (ME2), EC 1.1.1.40
   L-Malate + NADP+ -> CO2 + NADPH + Pyruvate  (cytosol)
   Genes: WP_060857768.1

5. Inorganic diphosphatase (PPA), EC 3.6.1.1
   H2O + Diphosphate -> H+ + 2 Phosphate  (cytosol)
   Genes: WP_060818967.1 or WP_060819741.1 or WP_060856118.1 or WP_060856297.1

6. Inorganic triphosphatase (PPA2), EC 3.6.1.25
   H2O + Inorganic triphosphate -> H+ + Phosphate + Diphosphate  (cytosol)
   Genes: WP_060818967.1 or WP_060819741.1 or WP_060856297.1

7. Phosphoenolpyruvate carboxylase (PPC), EC 4.1.1.31
   CO2 + H2O + Phosphoenolpyruvate -> H+ + Oxaloacetate + Phosphate  (cytosol)
   Genes: WP_060856873.1

8. Phosphoenolpyruvate carboxykinase (PPCK), EC 4.1.1.49
   ATP + Oxaloacetate -> ADP + CO2 + Phosphoenolpyruvate  (cytosol)
   Genes: WP_060817546.1